Molybdopterin biosynthesis in Muricomes intestini

Class: Cofactor biosynthesis. Proteins placed by automatic annotation (unreviewed entries).

Member: molybdopterin molybdotransferase (EC 2.10.1.1). Genes: EDD59_1217 (A0A4R3K2V8)
  adenylyl-molybdopterin + molybdate = Mo-molybdopterin + AMP + H(+) [RHEA:35047]
Member: GTP 3',8-cyclase (EC 4.1.99.22). Genes: moaA (EDD59_12620, A0A4R3K1Y2)
  GTP + AH2 + S-adenosyl-L-methionine = (8S)-3',8-cyclo-7,8-dihydroguanosine 5'-triphosphate + 5'-deoxyadenosine + L-methionine + A + H(+) [RHEA:49576]
Member: cyclic pyranopterin monophosphate synthase (EC 4.6.1.17). Genes: moaC (EDD59_12618, A0A4R3K1Y9)
  (8S)-3',8-cyclo-7,8-dihydroguanosine 5'-triphosphate = cyclic pyranopterin phosphate + diphosphate [RHEA:49580]
Other members. Genes: EDD59_12619 (A0A4R3K1Y7)
